Pentose phosphate pathway in Pseudoalteromonas ulvae TC14
Subsystem of EMBL GEMs Pseudoalteromonas ulvae TC14, a genome-scale metabolic model of Pseudoalteromonas ulvae TC14. It holds 14 reactions and 11 genes.
The model file names no subsystems; reactions are grouped by the subsystem or pathway that their identifiers have in BiGG, VMH, KEGG or MetaCyc, so a group may be only a fragment of its pathway.

1. Glucose 6-phosphate dehydrogenase, EC 1.1.1.49
   D-Glucose 6-phosphate + NADP+ <-> 6-phospho-D-glucono-1,5-lactone + H+ + NADPH  (cytosol)
   Genes: WP_086743009.1

2. 6-phosphogluconolactonase, EC 3.1.1.31
   6-phospho-D-glucono-1,5-lactone + H2O -> 6-Phospho-D-gluconate + H+  (cytosol)
   Genes: WP_086743010.1

3. 6-phosphogluconate dehydratase, EC 4.2.1.12
   6-Phospho-D-gluconate -> 2-Dehydro-3-deoxy-D-gluconate 6-phosphate + H2O  (cytosol)
   Genes: WP_086742222.1

4. 2-dehydro-3-deoxy-phosphogluconate aldolase, EC 4.1.2.55
   2-Dehydro-3-deoxy-D-gluconate 6-phosphate -> Glyceraldehyde 3-phosphate + Pyruvate  (cytosol)
   Genes: WP_086742221.1

5. Transaldolase, EC 2.2.1.2
   Glyceraldehyde 3-phosphate + Sedoheptulose 7-phosphate <-> D-Erythrose 4-phosphate + D-Fructose 6-phosphate  (cytosol)
   Genes: WP_086742577.1

6. Transketolase, EC 2.2.1.1
   D-Erythrose 4-phosphate + D-Xylulose 5-phosphate <-> D-Fructose 6-phosphate + Glyceraldehyde 3-phosphate  (cytosol)
   Genes: WP_086744500.1

7. Transketolase, EC 2.2.1.1
   Alpha-D-Ribose 5-phosphate + D-Xylulose 5-phosphate <-> Glyceraldehyde 3-phosphate + Sedoheptulose 7-phosphate  (cytosol)
   Genes: WP_086744500.1

8. Phosphofructokinase (s7p), EC 2.7.1.11
   ATP + Sedoheptulose 7-phosphate -> ADP + H+ + Sedoheptulose 1,7-bisphosphate  (cytosol)
   Genes: WP_086745089.1

9. Sedoheptulose-bisphosphatase, EC 3.1.3.37
   H2O + Sedoheptulose 1,7-bisphosphate -> Phosphate + Sedoheptulose 7-phosphate  (cytosol)

10. Phosphogluconate dehydrogenase, EC 1.1.1.44
   6-Phospho-D-gluconate + NADP+ -> CO2 + NADPH + D-Ribulose 5-phosphate  (cytosol)
   Genes: WP_086745087.1

11. Ribulose 5-phosphate 3-epimerase, EC 5.1.3.1
   D-Ribulose 5-phosphate <-> D-Xylulose 5-phosphate  (cytosol)
   Genes: WP_086744741.1

12. Ribose-5-phosphate isomerase, EC 5.3.1.6
   Alpha-D-Ribose 5-phosphate <-> D-Ribulose 5-phosphate  (cytosol)
   Genes: WP_086742512.1

13. Glucose 6 phosphate isomerase, EC 5.3.1.9
   D-Glucose 6-phosphate <-> Beta D glucose 6 phosphate  (cytosol)
   Genes: WP_086742576.1

14. Beta-D-Glucose-6-phosphate NADP+ 1-oxoreductase, EC 1.1.1.49
   NADP+ + Beta D glucose 6 phosphate -> 6-phospho-D-glucono-1,5-lactone + H+ + NADPH  (cytosol)
   Genes: WP_086743009.1

Genes: WP_086742221.1, WP_086742222.1, WP_086743009.1, WP_086742576.1, WP_086745087.1, WP_086745089.1, WP_086743010.1, WP_086744741.1, WP_086742512.1, WP_086742577.1, WP_086744500.1